Organism: Aureibaculum marinum. Proteins placed by automatic annotation (unreviewed entries).

Other members. Genes: EGM88_07115 (A0A3N4NNS8)

Pathway: dimethylallyl diphosphate biosynthesis (isoprenoid biosynthesis) in Aureibaculum marinum.
